Cholesterol metabolism in Lachnospiraceae nov ERR1022480
Subsystem of AGORA2 Lachnospiraceae nov ERR1022480, a genome-scale metabolic model of Lachnospiraceae nov ERR1022480, version 2.01. It holds 4 reactions and 3 genes.
Reactions are grouped by the subsystem they have in other AGORA2 strains.

reaction | equation | compartment | EC | gene rule | PMID
Dimethylallyltranstransferase | Dimethylallyl diphosphate + Isopentenyl diphosphate => Geranyl diphosphate + Diphosphate | cytoplasm | 2.5.1.1 | unknown genes and ERR1022480.contigs.RAST.CDS.2478 and unknown gene | -
Geranyltranstransferase | Geranyl diphosphate + Isopentenyl diphosphate => Farnesyl diphosphate + Diphosphate | cytoplasm | 2.5.1.10 | unknown genes and ERR1022480.contigs.RAST.CDS.2478 | -
Farnesyltranstransferase | Farnesyl diphosphate + Isopentenyl diphosphate => 2-trans,6-trans,10-trans-geranylgeranyl diphosphate(3-) + Diphosphate | cytoplasm | 2.5.1.29 | ERR1022480.contigs.RAST.CDS.2616 | -
Farnesyltranstransferase (Trans, Trans, Cis-Geranylgeranyl Diphosphate-Generating) | Farnesyl diphosphate + Isopentenyl diphosphate => Diphosphate + trans,trans,cis-Geranylgeranyl diphosphate | cytoplasm | 2.5.1.- | ERR1022480.contigs.RAST.CDS.2388 | -

Genes: ERR1022480.contigs.RAST.CDS.2478, ERR1022480.contigs.RAST.CDS.2616, ERR1022480.contigs.RAST.CDS.2388